Organism: Eragrostis curvula
Source: MapMan bin assignment (PLAZA 5.0)

Genes assigned to this bin (4):
EJB05_16805, EJB05_16811, EJB05_16819, EJB05_16829

MapMan bin: RNA biosynthesis > RNA polymerase II-dependent transcription > transcription initiation > TFIIf basal transcription factor heterodimer > subunit beta
Identifier: 15.3.3.4.2
Parent bin: RNA biosynthesis > RNA polymerase II-dependent transcription > transcription initiation > TFIIf basal transcription factor heterodimer
